AGORA2 Bacillus licheniformis HRBL 15TDI7: Tyrosine metabolism
Organism: Bacillus licheniformis HRBL 15TDI7
5 reactions and 5 genes.

1. 3,4-dihydroxyphenylacetate 2,3-dioxygenase (DHPDO), EC 1.13.11.15
   (3,4-dihydroxyphenyl)acetate + O2 -> 5-Carboxymethyl-2-hydroxymuconate semialdehyde + proton  (cytosol)
   Genes: Bacillus_licheniformis_HRBL_15TDI7__.RAST.CDS.4220
   MetaNetX MNXR56777

2. 4 carboxy 2 hydroxymuconate 6 semialdehyde dehydrogenase (4C2HM6SADH), EC 1.1.1.312
   5-Carboxymethyl-2-hydroxymuconate semialdehyde + Water + Nicotinamide adenine dinucleotide -> 5-Carboxymethyl-2-hydroxymuconate + 2 proton + Nicotinamide adenine dinucleotide - reduced  (cytosol)
   Genes: Bacillus_licheniformis_HRBL_15TDI7__.RAST.CDS.4223
   MetaNetX MNXR56603

3. prephenate dehydrogenase (PPND), EC 1.3.1.12
   Nicotinamide adenine dinucleotide + Prephenate -> 3-(4-hydroxyphenyl)pyruvate + Carbon dioxide + Nicotinamide adenine dinucleotide - reduced  (cytosol)
   Genes: Bacillus_licheniformis_HRBL_15TDI7__.RAST.CDS.2610
   MetaNetX MNXR4402

4. Tyrosine Transaminase (TYRTA), EC 2.6.1.1, 2.6.1.5, 2.6.1.57, 2.6.1.9
   2-Oxoglutarate + L-tyrosine <-> 3-(4-hydroxyphenyl)pyruvate + L-glutamate  (cytosol)
   Genes: Bacillus_licheniformis_HRBL_15TDI7__.RAST.CDS.2583 or (Bacillus_licheniformis_HRBL_15TDI7__.RAST.CDS.2611 and Bacillus_licheniformis_HRBL_15TDI7__.RAST.CDS.2611)
   KEGG R00734; MetaNetX MNXR105000

5. PrephenateNADP+ oxidoreductase(decarboxylating) (PPND2), EC 1.3.1.13
   Nicotinamide adenine dinucleotide phosphate + Prephenate -> 3-(4-hydroxyphenyl)pyruvate + Carbon dioxide + Nicotinamide adenine dinucleotide phosphate - reduced  (cytosol)
   Genes: Bacillus_licheniformis_HRBL_15TDI7__.RAST.CDS.2610
   MetaNetX MNXR4403

Genes: Bacillus_licheniformis_HRBL_15TDI7__.RAST.CDS.4223, Bacillus_licheniformis_HRBL_15TDI7__.RAST.CDS.4220, Bacillus_licheniformis_HRBL_15TDI7__.RAST.CDS.2610, Bacillus_licheniformis_HRBL_15TDI7__.RAST.CDS.2583, Bacillus_licheniformis_HRBL_15TDI7__.RAST.CDS.2611